Entner-Doudoroff pathway in Oricola thermophila

Class: Carbohydrate metabolism. Proteins placed by automatic annotation (unreviewed entries).

Member: phosphogluconate dehydratase (EC 4.2.1.12). Genes: edd (HTY61_12930, A0A6N1VK44)
  6-phospho-D-gluconate = 2-dehydro-3-deoxy-6-phospho-D-gluconate + H2O [RHEA:17277]
